Pathway: Pyrimidine metabolism - Clostridium isatidis
KEGG pathway cia00240
Organism: Clostridium isatidis (Prokaryotes > Bacteria > Clostridia > Clostridium)
Genes are placed on KEGG's reference pathway by orthology. The organism may not use every step.
Class: Metabolism > Nucleotide metabolism

## Pyrimidine deoxyribonucleotide biosynthesis, UDP => dTTP (module M00938, complete in this genome)
1) UDP => dUDP. dUDP + Thioredoxin disulfide + H2O <=> Thioredoxin + UDP (R02018, EC 1.17.4.1). Catalysed by ribonucleoside-diphosphate reductase alpha chain: BEN51_01425; ribonucleoside-diphosphate reductase beta chain: BEN51_01430.
2) dUDP <=> dUTP. ATP + dUDP <=> ADP + dUTP (R02331, EC 2.7.4.6). Catalysed by nucleoside-diphosphate kinase: BEN51_09125.
3) dUTP => dUMP. dUTP + H2O <=> dUMP + Diphosphate (R02100, EC 3.6.1.23). Catalysed by dUTP diphosphatase: BEN51_06605.
4) dUMP => dTMP. dUMP + 5,10-Methylenetetrahydrofolate <=> Dihydrofolate + dTMP (R02101, EC 2.1.1.45). Catalysed by thymidylate synthase: BEN51_13105.
5) dTMP => dTDP. ATP + dTMP <=> ADP + dTDP (R02094, EC 2.7.4.9). Catalysed by dTMP kinase: BEN51_00985.
6) dTDP <=> dTTP. ATP + dTDP <=> ADP + dTTP (R02093, EC 2.7.4.6). Catalysed by nucleoside-diphosphate kinase: BEN51_09125.

## Pyrimidine ribonucleotide biosynthesis, UMP => UDP/UTP,CDP/CTP (module M00052, complete in this genome)
1) UMP <=> UDP. ATP + UMP <=> ADP + UDP (R00158, EC 2.7.4.22). Catalysed by uridylate kinase: BEN51_05420.
2) UDP <=> UTP. ATP + UDP <=> ADP + UTP (R00156, EC 2.7.4.6). Catalysed by nucleoside-diphosphate kinase: BEN51_09125.
3) UTP => CTP. ATP + UTP + Ammonia <=> ADP + Orthophosphate + CTP (R00571, EC 6.3.4.2). Catalysed by CTP synthase: BEN51_12190. Alternatively: ATP + UTP + L-Glutamine + H2O <=> ADP + Orthophosphate + CTP + L-Glutamate (R00573, EC 6.3.4.2). Catalysed by CTP synthase: BEN51_12190.
4) CTP <=> CDP. ATP + CDP <=> ADP + CTP (R00570, EC 2.7.4.6). Catalysed by nucleoside-diphosphate kinase: BEN51_09125.

## Deoxyribonucleotide biosynthesis, ADP/GDP/CDP/UDP => dATP/dGTP/dCTP/dUTP (module M00053, complete in this genome)
1) ADP => dADP. dADP + Thioredoxin disulfide + H2O <=> Thioredoxin + ADP (R02017, EC 1.17.4.1). Catalysed by ribonucleoside-diphosphate reductase alpha chain: BEN51_01425; ribonucleoside-diphosphate reductase beta chain: BEN51_01430.
2) dADP => dATP. ATP + dADP <=> ADP + dATP (R01137, EC 2.7.4.6). Catalysed by nucleoside-diphosphate kinase: BEN51_09125.
3) New starting compound: GDP => dGDP. dGDP + Thioredoxin disulfide + H2O <=> GDP + Thioredoxin (R02019, EC 1.17.4.1). Catalysed by ribonucleoside-diphosphate reductase alpha chain: BEN51_01425; ribonucleoside-diphosphate reductase beta chain: BEN51_01430.
4) dGDP => dGTP. ATP + dGDP <=> ADP + dGTP (R01857, EC 2.7.4.6). Catalysed by nucleoside-diphosphate kinase: BEN51_09125.
5) New starting compound: CDP => dCDP. dCDP + Thioredoxin disulfide + H2O <=> Thioredoxin + CDP (R02024, EC 1.17.4.1). Catalysed by ribonucleoside-diphosphate reductase alpha chain: BEN51_01425; ribonucleoside-diphosphate reductase beta chain: BEN51_01430.
6) dCDP <=> dCTP. ATP + dCDP <=> ADP + dCTP (R02326, EC 2.7.4.6). Catalysed by nucleoside-diphosphate kinase: BEN51_09125.
7) New starting compound: UDP => dUDP. Reaction R02018 (BEN51_01425, BEN51_01430), as in step 1 of module M00938.
8) dUDP <=> dUTP. Reaction R02331 (BEN51_09125), as in step 2 of module M00938.

## De novo pyrimidine biosynthesis, glutamine (+ PRPP) => UMP (module M00051, partly present)
1) L-Glutamine => Carbamoyl phosphate. 2 ATP + L-Glutamine + HCO3- + H2O <=> 2 ADP + Orthophosphate + L-Glutamate + Carbamoyl phosphate (R00575, EC 6.3.5.5). Catalysed by carbamoyl-phosphate synthase large subunit: BEN51_06965.
2) Carbamoyl phosphate => N-Carbamoyl-L-aspartate. Carbamoyl phosphate + L-Aspartate <=> Orthophosphate + N-Carbamoyl-L-aspartate (R01397, EC 2.1.3.2). Catalysed by aspartate carbamoyltransferase catalytic subunit: BEN51_06940.
3) N-Carbamoyl-L-aspartate <=> (S)-Dihydroorotate. (S)-Dihydroorotate + H2O <=> N-Carbamoyl-L-aspartate (R01993, EC 3.5.2.3). Catalysed by dihydroorotase: BEN51_06970.
4) (S)-Dihydroorotate <=> Orotate. (S)-Dihydroorotate + NAD+ <=> Orotate + H+ + NADH (R01869, EC 1.3.1.14). Catalysed by dihydroorotate dehydrogenase electron transfer subunit: BEN51_06960; dihydroorotate dehydrogenase (NAD+) catalytic subunit: BEN51_06955.
5) Orotate + 5-Phospho-alpha-D-ribose 1-diphosphate <=> Orotidine 5'-phosphate. Orotidine 5'-phosphate + Diphosphate <=> Orotate + 5-Phospho-alpha-D-ribose 1-diphosphate (R01870, EC 2.4.2.10). Catalysed by orotate phosphoribosyltransferase: BEN51_06945.
6) Orotidine 5'-phosphate => UMP. Orotidine 5'-phosphate <=> UMP + CO2 (R00965, EC 4.1.1.23). Catalysed by orotidine-5'-phosphate decarboxylase: BEN51_06950.

## Further reactions
* Uracil => UMP. UMP + Diphosphate <=> Uracil + 5-Phospho-alpha-D-ribose 1-diphosphate (R00966, EC 2.4.2.9). Catalysed by uracil phosphoribosyltransferase: BEN51_11410; pyrimidine operon attenuation protein / uracil phosphoribosyltransferase: BEN51_03970.
* UMP => Uridine. UMP + H2O <=> Uridine + Orthophosphate (R00963, EC 3.1.3.5). Catalysed by 5'/3'-nucleotidase: BEN51_06935; 5'-nucleotidase / UDP-sugar diphosphatase: BEN51_02755.
* Uridine => UMP. ATP + Uridine <=> ADP + UMP (R00964, EC 2.7.1.48). Catalysed by uridine kinase: BEN51_05790, BEN51_08370.
* Uridine => UMP. UTP + Uridine <=> UDP + UMP (R00967). Catalysed by uridine kinase: BEN51_05790, BEN51_08370.
* Uridine => UMP. GTP + Uridine <=> GDP + UMP (R00968, EC 2.7.1.48). Catalysed by uridine kinase: BEN51_05790, BEN51_08370.
* Uridine => UMP. ITP + Uridine <=> IDP + UMP (R00970). Catalysed by uridine kinase: BEN51_05790, BEN51_08370.
* Uridine <=> Uracil. Uridine + Orthophosphate <=> Uracil + alpha-D-Ribose 1-phosphate (R01876, EC 2.4.2.2). Catalysed by pyrimidine-nucleoside phosphorylase: deoA (BEN51_04170).
* Uridine => UMP. dGTP + Uridine <=> dGDP + UMP (R01880). Catalysed by uridine kinase: BEN51_05790, BEN51_08370.
* Uridine => UMP. dTTP + Uridine <=> dTDP + UMP (R02097). Catalysed by uridine kinase: BEN51_05790, BEN51_08370.
* Uridine => UMP. dCTP + Uridine <=> dCDP + UMP (R02327). Catalysed by uridine kinase: BEN51_05790, BEN51_08370.
* Uridine => UMP. dUTP + Uridine <=> dUDP + UMP (R02332). Catalysed by uridine kinase: BEN51_05790, BEN51_08370.
* dUMP => dUDP. ATP + dUMP <=> ADP + dUDP (R02098, EC 2.7.4.9). Catalysed by dTMP kinase: BEN51_00985.
* dUMP => Deoxyuridine. dUMP + H2O <=> Deoxyuridine + Orthophosphate (R02102, EC 3.1.3.5). Catalysed by 5'/3'-nucleotidase: BEN51_06935; 5'-nucleotidase / UDP-sugar diphosphatase: BEN51_02755.
* Deoxyuridine => dUMP. ATP + Deoxyuridine <=> ADP + dUMP (R02099, EC 2.7.1.21). Catalysed by thymidine kinase: BEN51_11440.
* Deoxyuridine <=> Uracil. Deoxyuridine + Orthophosphate <=> Uracil + 2-Deoxy-D-ribose 1-phosphate (R02484, EC 2.4.2.2). Catalysed by pyrimidine-nucleoside phosphorylase: deoA.
* dTMP => Thymidine. dTMP + H2O <=> Thymidine + Orthophosphate (R01569, EC 3.1.3.5). Catalysed by 5'/3'-nucleotidase: BEN51_06935; 5'-nucleotidase / UDP-sugar diphosphatase: BEN51_02755.
* Thymidine => dTMP. ATP + Thymidine <=> ADP + dTMP (R01567, EC 2.7.1.21). Catalysed by thymidine kinase: BEN51_11440.
* Thymidine <=> Thymine + 2-Deoxy-D-ribose 1-phosphate. Thymidine + Orthophosphate <=> Thymine + 2-Deoxy-D-ribose 1-phosphate (R01570, EC 2.4.2.2). Catalysed by pyrimidine-nucleoside phosphorylase: deoA.
* dTTP => dTMP. dTTP + H2O <=> dTMP + Diphosphate (R11323, EC 3.6.1.-). Catalysed by nucleoside triphosphate pyrophosphatase: BEN51_11085.
* UTP => UMP. UTP + H2O <=> UMP + Diphosphate (R00662, EC 3.6.1.-). Catalysed by nucleoside triphosphate pyrophosphatase: BEN51_11085.
* UTP => dUTP. UTP + Formate <=> dUTP + CO2 + H2O (R11635, EC 1.1.98.6). Catalysed by ribonucleoside-triphosphate reductase (formate): BEN51_00485, BEN51_02985.
* CTP => CMP. CTP + H2O <=> CMP + Diphosphate (R00515, EC 3.6.1.-). Catalysed by nucleoside triphosphate pyrophosphatase: BEN51_11085.
* Cytosine <=> Cytidine. Cytidine + Orthophosphate <=> Cytosine + alpha-D-Ribose 1-phosphate (R02296, EC 2.4.2.2). Catalysed by pyrimidine-nucleoside phosphorylase: deoA.
* Cytidine => CMP. ATP + Cytidine <=> ADP + CMP (R00513, EC 2.7.1.48). Catalysed by uridine kinase: BEN51_05790, BEN51_08370.
* CMP => Cytidine. CMP + H2O <=> Cytidine + Orthophosphate (R00511, EC 3.1.3.5). Catalysed by 5'/3'-nucleotidase: BEN51_06935; 5'-nucleotidase / UDP-sugar diphosphatase: BEN51_02755.
* Cytidine => CMP. UTP + Cytidine <=> UDP + CMP (R00516). Catalysed by uridine kinase: BEN51_05790, BEN51_08370.
* CMP <=> CDP. ATP + CMP <=> ADP + CDP (R00512, EC 2.7.4.25). Catalysed by CMP/dCMP kinase: BEN51_04285.
* dCMP => dUMP. dCMP + H2O <=> dUMP + Ammonia (R01663, EC 3.5.4.12). Catalysed by dCMP deaminase: BEN51_08905.
* dCMP => Deoxycytidine. dCMP + H2O <=> Deoxycytidine + Orthophosphate (R01664, EC 3.1.3.5). Catalysed by 5'/3'-nucleotidase: BEN51_06935; 5'-nucleotidase / UDP-sugar diphosphatase: BEN51_02755.
* dCMP <=> dCDP. ATP + dCMP <=> ADP + dCDP (R01665, EC 2.7.4.25). Catalysed by CMP/dCMP kinase: BEN51_04285.
* 2'-Deoxy-5-hydroxymethylcytidine-5'-diphosphate => 2'-Deoxy-5-hydroxymethylcytidine-5'-triphosphate. 2'-Deoxy-5-hydroxymethylcytidine-5'-diphosphate + ATP <=> 2'-Deoxy-5-hydroxymethylcytidine-5'-triphosphate + ADP (R00139, EC 2.7.4.6). Catalysed by nucleoside-diphosphate kinase: BEN51_09125.
* Deoxycytidine => Deoxyuridine. Deoxycytidine + H2O <=> Deoxyuridine + Ammonia (R02485, EC 3.5.4.5). Catalysed by cytidine deaminase: BEN51_04640, BEN51_09260.
* Cytidine => CMP. GTP + Cytidine <=> GDP + CMP (R00517, EC 2.7.1.48). Catalysed by uridine kinase: BEN51_05790, BEN51_08370.
* Cytidine => CMP. dATP + Cytidine <=> dADP + CMP (R01548). Catalysed by uridine kinase: BEN51_05790, BEN51_08370.
* Cytidine => Uridine. Cytidine + H2O <=> Uridine + Ammonia (R01878, EC 3.5.4.5). Catalysed by cytidine deaminase: BEN51_04640, BEN51_09260.
* Cytidine => CMP. dGTP + Cytidine <=> dGDP + CMP (R02091). Catalysed by uridine kinase: BEN51_05790, BEN51_08370.
* Cytidine => CMP. dCTP + Cytidine <=> dCDP + CMP (R02371). Catalysed by uridine kinase: BEN51_05790, BEN51_08370.
* Cytidine => CMP. dUTP + Cytidine <=> dUDP + CMP (R02372). Catalysed by uridine kinase: BEN51_05790, BEN51_08370.
* CTP => dCTP. CTP + Formate <=> dCTP + CO2 + H2O (R11636, EC 1.1.98.6). Catalysed by ribonucleoside-triphosphate reductase (formate): BEN51_00485, BEN51_02985.
* 3'-UMP => Uridine. 3'-UMP + H2O <=> Uridine + Orthophosphate (R01877, EC 3.1.3.6). Catalysed by 5'/3'-nucleotidase: BEN51_06935.
* 3'-CMP => Cytidine. 3'-CMP + H2O <=> Cytidine + Orthophosphate (R02370, EC 3.1.3.6). Catalysed by 5'/3'-nucleotidase: BEN51_06935.

## Compounds on the reference map, across all species
UDP; DNA; RNA; CMP; CTP; L-Glutamine; UTP; Urea; beta-Alanine; UMP; Uracil; CDP; 5-Phospho-alpha-D-ribose 1-diphosphate; Carbamoyl phosphate; Thymine; Thymidine; 3-Oxopropanoate; dCMP; Orotate; Uridine; (S)-Dihydroorotate; dTDP; dTMP; dUMP; Cytosine; Malonate; 5,6-Dihydrouracil; N-Carbamoyl-L-aspartate; dCTP; dTTP; dUTP; Cytidine; Deoxyuridine; 2-Deoxy-D-ribose 1-phosphate; dCDP; Barbiturate; Deoxycytidine; 3',5'-Cyclic CMP; 3-Hydroxypropanoate; Orotidine 5'-phosphate; Pseudouridine 5'-phosphate; (R)-3-Amino-2-methylpropanoate; dUDP; 3'-UMP; Carbamate; Pseudouridine; Methylmalonate; 2',3'-Cyclic CMP; 2',3'-Cyclic UMP; 5-Methylcytosine; 3-Ureidopropionate; 5-Hydroxymethyldeoxycytidylate; 5-Methylbarbiturate; 3'-CMP; P1,P4-Bis(5'-uridyl) tetraphosphate; 2'-Deoxy-5-hydroxymethylcytidine-5'-diphosphate; 2'-Deoxy-5-hydroxymethylcytidine-5'-triphosphate; 3-Oxo-3-ureidopropanoate; (Z)-3-Ureidoacrylate peracid; (Z)-3-Peroxyaminoacrylate; Aminoacrylate; Ureidoacrylate; 3-Oxo-3-ureidoisobutyrate; (R)-5,6-Dihydrothymine; (R)-3-Ureidoisobutyrate; 3',5'-Cyclic UMP

## Modules complete in this genome
* Pyrimidine ribonucleotide biosynthesis, UMP => UDP/UTP,CDP/CTP (M00052)
* Deoxyribonucleotide biosynthesis, ADP/GDP/CDP/UDP => dATP/dGTP/dCTP/dUTP (M00053)
* Pyrimidine deoxyribonucleotide biosynthesis, UDP => dTTP (M00938)

## Related pathways
* Pentose phosphate pathway; Arginine biosynthesis; Alanine, aspartate and glutamate metabolism; Valine, leucine and isoleucine degradation
